MapMan bin: Secondary metabolism > terpenoids > isoprenyl diphosphate biosynthesis > geranyl diphosphate synthase complex
Species: Acer truncatum
Database: MapMan bin assignment (PLAZA 5.0)
Identifier: 9.1.3.1
Parent bin: Secondary metabolism > terpenoids > isoprenyl diphosphate biosynthesis
Child terms with annotated genes: Secondary metabolism > terpenoids > isoprenyl diphosphate biosynthesis > geranyl diphosphate synthase complex > catalytic subunit LSU/IDS11 (1); Secondary metabolism > terpenoids > isoprenyl diphosphate biosynthesis > geranyl diphosphate synthase complex > regulatory subunit SSU/IDS12 (1)

Secondary metabolism > terpenoids > isoprenyl diphosphate biosynthesis > geranyl diphosphate synthase complex > catalytic subunit LSU/IDS11 (1):
Atru.chr3.512

Secondary metabolism > terpenoids > isoprenyl diphosphate biosynthesis > geranyl diphosphate synthase complex > regulatory subunit SSU/IDS12 (1):
Atru.chr5.3467
